Pathway: Cyanoamino acid metabolism - Pseudoduganella chitinolytica
KEGG pathway tct00460
Organism: Pseudoduganella chitinolytica (Prokaryotes > Bacteria > Betaproteobacteria > Pseudoduganella)
Genes are placed on KEGG's reference pathway by orthology. The organism may not use every step.
Class: Metabolism > Metabolism of other amino acids

Reactions:
L-Asparagine => L-Aspartate. L-Asparagine + H2O <=> L-Aspartate + Ammonia (R00485, EC 3.5.1.1). Catalysed by L-asparaginase: PX653_22645; L-asparaginase / beta-aspartyl-peptidase: PX653_06695.
3-Cyano-L-alanine => gamma-Glutamyl-beta-cyanoalanine. 3-Cyano-L-alanine + L-Glutamate <=> gamma-Glutamyl-beta-cyanoalanine + H2O (R03970, EC 2.3.2.2). Catalysed by gamma-glutamyltranspeptidase / glutathione hydrolase: ggt (PX653_13420), ggt (PX653_15945).
3-Aminopropiononitrile => gamma-Glutamyl-beta-aminopropiononitrile. 3-Aminopropiononitrile + L-Glutamate <=> gamma-Glutamyl-beta-aminopropiononitrile + H2O (R03971, EC 2.3.2.2). Catalysed by gamma-glutamyltranspeptidase / glutathione hydrolase: ggt.
Dhurrin => (S)-4-Hydroxymandelonitrile. Dhurrin + H2O <=> (S)-4-Hydroxymandelonitrile + beta-D-Glucose (R10035, EC 3.2.1.21). Catalysed by beta-glucosidase: PX653_02190, PX653_03605, PX653_13590, PX653_19225, PX653_19605; beta-glucosidase: PX653_08350, PX653_19610, PX653_27430.
Glycine <=> L-Serine. 5,10-Methylenetetrahydrofolate + Glycine + H2O <=> Tetrahydrofolate + L-Serine (R00945, EC 2.1.2.1). Catalysed by glycine hydroxymethyltransferase: PX653_05635, PX653_12430.
Prunasin => Mandelonitrile. Prunasin + H2O <=> Mandelonitrile + D-Glucose (R02558, EC 3.2.1.21). Catalysed by beta-glucosidase: PX653_02190, PX653_03605, PX653_13590, PX653_19225, PX653_19605; beta-glucosidase: PX653_08350, PX653_19610, PX653_27430.
Amygdalin => Prunasin. Prunasin + D-Glucose <=> Amygdalin + H2O (R02985, EC 3.2.1.21). Catalysed by beta-glucosidase: PX653_02190, PX653_03605, PX653_13590, PX653_19225, PX653_19605; beta-glucosidase: PX653_08350, PX653_19610, PX653_27430.
Lotaustralin => (2R)-2-Hydroxy-2-methylbutanenitrile. Lotaustralin + H2O <=> (2R)-2-Hydroxy-2-methylbutanenitrile + beta-D-Glucose (R10039, EC 3.2.1.21). Catalysed by beta-glucosidase: PX653_02190, PX653_03605, PX653_13590, PX653_19225, PX653_19605; beta-glucosidase: PX653_08350, PX653_19610, PX653_27430.
Linamarin => Acetone cyanohydrin. Linamarin + H2O <=> Acetone cyanohydrin + beta-D-Glucose (R10040, EC 3.2.1.21). Catalysed by beta-glucosidase: PX653_02190, PX653_03605, PX653_13590, PX653_19225, PX653_19605; beta-glucosidase: PX653_08350, PX653_19610, PX653_27430.
